Glyoxylate cycle in Brenneria salicis ATCC 15712 = DSM 30166

Class: Carbohydrate metabolism. Proteins placed by automatic annotation (unreviewed entries).

Sub-pathway: (S)-malate from isocitrate
Step 2 of 2: malate synthase (EC 2.3.3.9). Genes: DES54_1767 (A0A366HWW2)
  glyoxylate + acetyl-CoA + H2O = (S)-malate + CoA + H(+) [RHEA:18181]
